Tyrosine, Tryptophan, and Phenylalanine Metabolism in Flexistipes sinusarabici DSM 4947
Subsystem of EMBL GEMs Flexistipes sinusarabici DSM 4947, a genome-scale metabolic model of Flexistipes sinusarabici DSM 4947. It holds 23 reactions and 23 genes.
The model file names no subsystems; reactions are grouped by the subsystem or pathway that their identifiers have in BiGG, VMH, KEGG or MetaCyc, so a group may be only a fragment of its pathway.

- D-Erythrose 4-phosphate + H2O + Phosphoenolpyruvate => 2-Dehydro-3-deoxy-D-arabino-heptonate 7-phosphate + Phosphate in the cytosol. 3-deoxy-D-arabino-heptulosonate 7-phosphate synthetase (EC 2.5.1.54), encoded by WP_013885378.1 or WP_013886948.1.
- 2-Dehydro-3-deoxy-D-arabino-heptonate 7-phosphate => 3-Dehydroquinate + Phosphate in the cytosol. 3-dehydroquinate synthase (EC 4.2.3.4), encoded by WP_013886933.1 or WP_013886934.1.
- 3-Dehydroquinate => 3-Dehydroshikimate + H2O in the cytosol. 3-dehydroquinate dehydratase, irreversible (EC 4.2.1.10), encoded by WP_013886930.1.
- 3-Dehydroshikimate + H+ + Nicotinamide adenine dinucleotide phosphate - reduced <=> Nicotinamide adenine dinucleotide phosphate + Shikimate in the cytosol. Shikimate dehydrogenase (EC 1.1.1.282), encoded by WP_083816869.1.
- ATP + Shikimate => ADP + H+ + Shikimate 5-phosphate in the cytosol. Shikimate kinase (EC 2.7.1.71), encoded by WP_013886934.1.
- Phosphoenolpyruvate + Shikimate 5-phosphate <=> 5-O-(1-Carboxyvinyl)-3-phosphoshikimate + Phosphate in the cytosol. 3-phosphoshikimate 1-carboxyvinyltransferase (EC 2.5.1.19), encoded by WP_013886946.1 or WP_013886947.1.
- 5-O-(1-Carboxyvinyl)-3-phosphoshikimate => Chorismate + Phosphate in the cytosol. Chorismate synthase (EC 4.2.3.5), encoded by WP_013887064.1.
- Chorismate + L-Glutamine => Anthranilate + L-Glutamate + H+ + Pyruvate in the cytosol. Anthranilate synthase (EC 4.1.3.27), encoded by WP_013887098.1.
- Anthranilate + 5-Phospho-alpha-D-ribose 1-diphosphate => Diphosphate + N-(5-Phospho-D-ribosyl)anthranilate in the cytosol. Anthranilate phosphoribosyltransferase (EC 2.4.2.18), encoded by WP_013887098.1 or WP_013887100.1.
- N-(5-Phospho-D-ribosyl)anthranilate => 1-(2-Carboxyphenylamino)-1-deoxy-D-ribulose 5-phosphate in the cytosol. Phosphoribosylanthranilate isomerase (irreversible) (EC 5.3.1.24), encoded by WP_013887102.1.
- 1-(2-Carboxyphenylamino)-1-deoxy-D-ribulose 5-phosphate + H+ => C'-(3-Indolyl)-glycerol 3-phosphate + CO2 + H2O in the cytosol. Indole-3-glycerol-phosphate synthase (EC 4.1.1.48), encoded by WP_013887101.1.
- C'-(3-Indolyl)-glycerol 3-phosphate + L-Serine => Glyceraldehyde 3-phosphate + H2O + L-Tryptophan in the cytosol. Tryptophan synthase (indoleglycerol phosphate) (EC 4.2.1.20), encoded by WP_013887103.1 and WP_013887104.1.
- H2O + L-Tryptophan <=> Indole + Ammonium + Pyruvate in the cytosol. Tryptophanase (L-tryptophan) (EC 4.1.99.1), no gene assigned.
- Indole + L-Serine => H2O + L-Tryptophan in the cytosol. Tryptophan synthase (indole) (EC 4.2.1.20), encoded by WP_013887103.1.
- 2-Oxoglutarate + L-Phenylalanine <=> L-Glutamate + Phenylpyruvate in the cytosol. Phenylalanine transaminase (EC 2.6.1.9), encoded by WP_013885336.1 or WP_013885396.1 or WP_013886949.1 or WP_013887334.1 or WP_013887337.1.
- 2-Oxoglutarate + L-Tyrosine <=> 3-(4-Hydroxyphenyl)pyruvate + L-Glutamate in the cytosol. Tyrosine transaminase (EC 2.6.1.1, 2.6.1.5, 2.6.1.57), encoded by WP_013885336.1 or WP_013885396.1 or WP_013886949.1 or WP_013887334.1 or WP_013887337.1.
- 3-(4-Hydroxyphenyl)pyruvate + Coenzyme A + Ferredoxin (oxidized form 4:2) <=> CO2 + H+ + 4 Hydroxyphenylacetyl CoA C29H42N7O18P3S + Ferredoxin (reduced form 4:2) in the cytosol. Indolepyruvate ferredoxin oxidoreductase (hydroxyphenylpyvurate), encoded by WP_013886271.1 and WP_013886272.1.
- Coenzyme A + Phenylpyruvate + Ferredoxin (oxidized form 4:2) <=> CO2 + H+ + Phenylacetyl-CoA + Ferredoxin (reduced form 4:2) in the cytosol. Indolepyruvate ferredoxin oxidoreductase (phenylpyvurate), encoded by WP_013886271.1 and WP_013886272.1.
- Coenzyme A + Indolepyruvate + Ferredoxin (oxidized form 4:2) <=> CO2 + H+ + Ferredoxin (reduced form 4:2) + S-2-(indol-3-yl)acetyl-CoA in the cytosol. Indolepyruvate ferredoxin oxidoreductase, encoded by WP_013886271.1 and WP_013886272.1.
- Chorismate => Prephenate in the cytosol. Chorismate mutase (EC 5.4.99.5), encoded by WP_013886950.1.
- Nicotinamide adenine dinucleotide + Prephenate => 3-(4-Hydroxyphenyl)pyruvate + CO2 + Nicotinamide adenine dinucleotide - reduced in the cytosol. Prephenate dehydrogenase (EC 1.3.1.12), encoded by WP_013886947.1.
- H+ + Prephenate => CO2 + H2O + Phenylpyruvate in the cytosol. Prephenate dehydratase (EC 4.2.1.91), encoded by WP_013886950.1.
- H+ + Indolepyruvate <=> CO2 + Indole 3 acetaldehyde in the cytosol. Indole 3 pyruvate decarboxylase (EC 4.1.1.74), no gene assigned.

Genes: WP_013887098.1, WP_013887100.1, WP_013886950.1, WP_013887064.1, WP_013885378.1, WP_013886948.1, WP_013886933.1, WP_013886934.1, WP_013886930.1, WP_013887101.1, WP_013886271.1, WP_013886272.1, WP_013885336.1, WP_013885396.1, WP_013886949.1, WP_013887334.1, WP_013887337.1, WP_013886947.1, WP_013887102.1, WP_013886946.1, WP_083816869.1, WP_013887103.1, WP_013887104.1